Protein homeostasis > protein quality control > smallHsp holdase chaperone activities > class-C-III protein
Capsicum annuum, MapMan bin assignment (PLAZA 5.0)

Identifier: 19.1.8.3
Parent bin: Protein homeostasis > protein quality control > smallHsp holdase chaperone activities

Genes assigned to this bin (1):
- CAN.G790.66
